Menaquinone biosynthesis in Carnobacterium maltaromaticum LMA28

Class: Quinol/quinone metabolism. Proteins placed by automatic annotation (unreviewed entries).

Member: o-succinylbenzoate synthase (EC 4.2.1.113). Genes: menC (BN424_3099, K8E6M1)
  (1R,6R)-6-hydroxy-2-succinyl-cyclohexa-2,4-diene-1-carboxylate = 2-succinylbenzoate + H2O [RHEA:10196]
Member: o-succinylbenzoate--CoA ligase (EC 6.2.1.26). Genes: menE (BN424_3215, K8EVC3)
  2-succinylbenzoate + ATP + CoA = 2-succinylbenzoyl-CoA + AMP + diphosphate [RHEA:17009]
Member: 2-succinyl-5-enolpyruvyl-6-hydroxy-3-cyclohexene-1-carboxylic-acid synthase (EC 2.2.1.9). Genes: menD (BN424_3101, K8E6Q3)
  isochorismate + 2-oxoglutarate + H(+) = 5-enolpyruvoyl-6-hydroxy-2-succinyl-cyclohex-3-ene-1-carboxylate + CO2 [RHEA:25593]
Member: 2-succinyl-6-hydroxy-2,4-cyclohexadiene-1-carboxylate synthase (EC 4.2.99.20). Genes: menH (BN424_3100, K8EV40)
  5-enolpyruvoyl-6-hydroxy-2-succinyl-cyclohex-3-ene-1-carboxylate = (1R,6R)-6-hydroxy-2-succinyl-cyclohexa-2,4-diene-1-carboxylate + pyruvate [RHEA:25597]
Member: 1,4-dihydroxy-2-naphthoyl-CoA synthase (EC 4.1.3.36). Genes: menB (BN424_3216, K8E6Z1)
  2-succinylbenzoyl-CoA + H(+) = 1,4-dihydroxy-2-naphthoyl-CoA + H2O [RHEA:26562]
Other members. Genes: menA (BN424_906, K8E2V1), ubiA1 (BN424_3470, K8EW36)
